MapMan bin: Multi-process regulation > phosphatidylinositol and inositol phosphate system > degradation > SAC phosphoinositide phosphatase activities > SAC-group-I phosphoinositide 3,5-phosphatase
Species: Daucus carota
Database: MapMan bin assignment (PLAZA 5.0)
Identifier: 27.5.2.7.1
Parent bin: Multi-process regulation > phosphatidylinositol and inositol phosphate system > degradation > SAC phosphoinositide phosphatase activities

Genes assigned to this bin (6):
- DCAR_024779
- DCAR_010489
- DCAR_007655
- DCAR_001460
- DCAR_011522
- DCAR_026431
